Nutrient uptake > nitrogen assimilation > nitrate uptake system > nitrate transporter (NRT2)
Secale cereale, MapMan bin assignment (PLAZA 5.0)

Identifier: 25.1.2.5
Parent bin: Nutrient uptake > nitrogen assimilation > nitrate uptake system

Genes assigned to this bin (23):
GWHGASIY010246, GWHGASIY010247, GWHGASIY015604, GWHGASIY015605, GWHGASIY023550, GWHGASIY023551, GWHGASIY023552, GWHGASIY023553, GWHGASIY023554, GWHGASIY023555, GWHGASIY023647, GWHGASIY023648, GWHGASIY023649, GWHGASIY023650, GWHGASIY023651, GWHGASIY023652, GWHGASIY023653, GWHGASIY023655, GWHGASIY036880, GWHGASIY040389, GWHGASIY040390, GWHGASIY040769, GWHGASIY043475
